MapMan bin: Amino acid metabolism > degradation > arginine > urease accessory protein activities > urease accessory protein (ureF)
Species: Trifolium pratense
Database: MapMan bin assignment (PLAZA 5.0)
Identifier: 4.2.1.3.2
Parent bin: Amino acid metabolism > degradation > arginine > urease accessory protein activities

Genes assigned to this bin (1):
- TPR.G14628
